Pathway: Valine, leucine and isoleucine biosynthesis - Psychrobacillus glaciei
KEGG pathway psyo00290
Organism: Psychrobacillus glaciei (Prokaryotes > Bacteria > Bacilli > Psychrobacillus)
Projected from a reference pathway through KEGG orthologs, so not all of it need apply to this organism.
Class: Metabolism > Amino acid metabolism

[Valine/isoleucine biosynthesis, pyruvate => valine / 2-oxobutanoate => isoleucine (module M00019, complete in this genome)]
(1) Pyruvate => (S)-2-Acetolactate. (S)-2-Acetolactate + CO2 <=> 2 Pyruvate (R00226, EC 2.2.1.6). Catalysed by acetolactate synthase I/II/III large subunit: PB01_04055, PB01_04830; acetolactate synthase I/III small subunit: PB01_04835.
(2) (S)-2-Acetolactate <=> 3-Hydroxy-3-methyl-2-oxobutanoic acid (R05071, EC 1.1.1.86). Catalysed by ketol-acid reductoisomerase: PB01_04840.
(3) 3-Hydroxy-3-methyl-2-oxobutanoic acid <=> (R)-2,3-Dihydroxy-3-methylbutanoate. (R)-2,3-Dihydroxy-3-methylbutanoate + NADP+ <=> 3-Hydroxy-3-methyl-2-oxobutanoic acid + NADPH + H+ (R04440, EC 1.1.1.86). Catalysed by ketol-acid reductoisomerase: PB01_04840.
  Alternative to steps 2-3: (S)-2-Acetolactate => (R)-2,3-Dihydroxy-3-methylbutanoate. (R)-2,3-Dihydroxy-3-methylbutanoate + NADP+ <=> (S)-2-Acetolactate + NADPH + H+ (R04439, EC 1.1.1.86). Catalysed by ketol-acid reductoisomerase: PB01_04840.
(4) (R)-2,3-Dihydroxy-3-methylbutanoate => 3-Methyl-2-oxobutanoic acid. (R)-2,3-Dihydroxy-3-methylbutanoate <=> 3-Methyl-2-oxobutanoic acid + H2O (R04441, EC 4.2.1.9). Catalysed by dihydroxy-acid dehydratase: ilvD (PB01_04825).
(5) 3-Methyl-2-oxobutanoic acid => L-Valine. L-Valine + 2-Oxoglutarate <=> 3-Methyl-2-oxobutanoic acid + L-Glutamate (R01214, EC 2.6.1.42). Catalysed by branched-chain amino acid aminotransferase: ilvE (PB01_17120), PB01_04480.
(6) New starting compound: 2-Oxobutanoate => (S)-2-Aceto-2-hydroxybutanoate. Pyruvate + 2-Oxobutanoate <=> (S)-2-Aceto-2-hydroxybutanoate + CO2 (R08648, EC 2.2.1.6). Catalysed by acetolactate synthase I/II/III large subunit: PB01_04055, PB01_04830; acetolactate synthase I/III small subunit: PB01_04835.
(7) (S)-2-Aceto-2-hydroxybutanoate <=> (R)-3-Hydroxy-3-methyl-2-oxopentanoate (R05069, EC 1.1.1.86). Catalysed by ketol-acid reductoisomerase: PB01_04840.
(8) (R)-3-Hydroxy-3-methyl-2-oxopentanoate <=> (R)-2,3-Dihydroxy-3-methylpentanoate. (R)-2,3-Dihydroxy-3-methylpentanoate + NADP+ <=> (R)-3-Hydroxy-3-methyl-2-oxopentanoate + NADPH + H+ (R05068, EC 1.1.1.86). Catalysed by ketol-acid reductoisomerase: PB01_04840.
(9) (R)-2,3-Dihydroxy-3-methylpentanoate => (S)-3-Methyl-2-oxopentanoic acid. (R)-2,3-Dihydroxy-3-methylpentanoate <=> (S)-3-Methyl-2-oxopentanoic acid + H2O (R05070, EC 4.2.1.9). Catalysed by dihydroxy-acid dehydratase: ilvD.
(10) (S)-3-Methyl-2-oxopentanoic acid => L-Isoleucine. L-Isoleucine + 2-Oxoglutarate <=> (S)-3-Methyl-2-oxopentanoic acid + L-Glutamate (R02199, EC 2.6.1.42). Catalysed by branched-chain amino acid aminotransferase: ilvE, PB01_04480.

[Leucine biosynthesis, 2-oxoisovalerate => 2-oxoisocaproate (module M00432, complete in this genome)]
(1) 3-Methyl-2-oxobutanoic acid + Acetyl-CoA => alpha-Isopropylmalate. alpha-Isopropylmalate + CoA <=> Acetyl-CoA + 3-Methyl-2-oxobutanoic acid + H2O (R01213, EC 2.3.3.13). Catalysed by 2-isopropylmalate synthase: PB01_04845.
(2) alpha-Isopropylmalate <=> (2R,3S)-3-Isopropylmalate. alpha-Isopropylmalate <=> 2-Isopropylmaleate + H2O (R03968, EC 4.2.1.33). Catalysed by 3-isopropylmalate/(R)-2-methylmalate dehydratase large subunit: leuC (PB01_04855); 3-isopropylmalate/(R)-2-methylmalate dehydratase small subunit: leuD (PB01_04860). Then: (2R,3S)-3-Isopropylmalate <=> 2-Isopropylmaleate + H2O (R04001, EC 4.2.1.33). Catalysed by 3-isopropylmalate/(R)-2-methylmalate dehydratase large subunit: leuC; 3-isopropylmalate/(R)-2-methylmalate dehydratase small subunit: leuD.
(3) (2R,3S)-3-Isopropylmalate => 4-Methyl-2-oxopentanoate. (2R,3S)-3-Isopropylmalate + NAD+ <=> (2S)-2-Isopropyl-3-oxosuccinate + NADH + H+ (R04426, EC 1.1.1.85). Catalysed by 3-isopropylmalate dehydrogenase: leuB (PB01_04850). Then: 4-Methyl-2-oxopentanoate + CO2 <=> (2S)-2-Isopropyl-3-oxosuccinate (R01652). Non-enzymatic.

[Isoleucine biosynthesis, pyruvate => 2-oxobutanoate (module M00535, partly present)]
(1) Pyruvate => (R)-2-Methylmalate. Reaction R07399. No gene is listed for this step.
(2) (R)-2-Methylmalate => 2-Methylmaleate. (R)-2-Methylmalate <=> 2-Methylmaleate + H2O (R03896, EC 4.2.1.35). Catalysed by 3-isopropylmalate/(R)-2-methylmalate dehydratase large subunit: leuC; 3-isopropylmalate/(R)-2-methylmalate dehydratase small subunit: leuD.
(3) 2-Methylmaleate => D-erythro-3-Methylmalate. 2-Methylmaleate + H2O <=> D-erythro-3-Methylmalate (R03898, EC 4.2.1.35). Catalysed by 3-isopropylmalate/(R)-2-methylmalate dehydratase large subunit: leuC; 3-isopropylmalate/(R)-2-methylmalate dehydratase small subunit: leuD.
(4) D-erythro-3-Methylmalate => 2-Oxobutanoate. 2-Oxobutanoate + CO2 + NADH + H+ <=> D-erythro-3-Methylmalate + NAD+ (R00994, EC 1.1.1.85). Catalysed by 3-isopropylmalate dehydrogenase: leuB.

[Further reactions]
  L-Threonine => 2-Oxobutanoate. L-Threonine <=> 2-Oxobutanoate + Ammonia (R00996, EC 4.3.1.19). Catalysed by threonine dehydratase: PB01_07895, PB01_04865.
  3-Methyl-2-oxobutanoic acid => L-Valine. L-Valine + H2O + NAD+ <=> 3-Methyl-2-oxobutanoic acid + Ammonia + NADH + H+ (R01434, EC 1.4.1.9). Catalysed by leucine dehydrogenase: PB01_11465.
  (S)-3-Methyl-2-oxopentanoic acid => L-Isoleucine. L-Isoleucine + NAD+ + H2O <=> (S)-3-Methyl-2-oxopentanoic acid + Ammonia + NADH + H+ (R02196, EC 1.4.1.9). Catalysed by leucine dehydrogenase: PB01_11465.
  L-Leucine <=> 4-Methyl-2-oxopentanoate. L-Leucine + H2O + NAD+ <=> 4-Methyl-2-oxopentanoate + Ammonia + NADH + H+ (R01088, EC 1.4.1.9). Catalysed by leucine dehydrogenase: PB01_11465.
  L-Leucine <=> 4-Methyl-2-oxopentanoate. L-Leucine + 2-Oxoglutarate <=> 4-Methyl-2-oxopentanoate + L-Glutamate (R01090, EC 2.6.1.42). Catalysed by branched-chain amino acid aminotransferase: ilvE, PB01_04480.

[Modules complete in this genome]
  Valine/isoleucine biosynthesis, pyruvate => valine / 2-oxobutanoate => isoleucine (M00019)
  Isoleucine biosynthesis, threonine => 2-oxobutanoate => isoleucine (M00570)
  Leucine biosynthesis, 2-oxoisovalerate => 2-oxoisocaproate (M00432)
